Lysine degradation in unclassified Lachnoclostridium (metagenomic species pangenome msp_0056)
Subsystem of Gut microbiome atlas model msp_0056, a genome-scale metabolic model of unclassified Lachnoclostridium (metagenomic species pangenome msp_0056). It holds 5 reactions.
The model file names no subsystems; reactions are grouped by the subsystem or pathway that their identifiers have in BiGG, VMH, KEGG or MetaCyc, so a group may be only a fragment of its pathway.

reaction | equation | compartment | EC | gene rule | PMID
L-Lysine 2,3-aminomutase | L-Lysine <=> L-beta-Lysine | cytosol | 5.4.3.2 | - | -
L-Lysine carboxy-lyase | L-Lysine + H+ => CO2 + Cadaverine | cytosol | 4.1.1.18 | - | -
4-Trimethylammoniobutanal:NAD+ 1-oxidoreductase | H2O + NAD + 4-Trimethylammoniobutanal => NADH + 2 H+ + gamma-butyrobetaine | cytosol | 1.2.1.3, 1.2.1.47 | - | -
5,10-Methylenetetrahydrofolate:glycine hydroxymethyltransferase | Glycine + 4-Trimethylammoniobutanal <=> 3-Hydroxy-N6,N6,N6-trimethyl-L-lysine | cytosol | 2.1.2.1, 4.1.2.- | - | -
D-Lysine:2-oxocarboxylate aminotransferase | D-Lysine + 2-Oxo acid <=> H+ + 2-Oxo-6-aminocaproate + D-Amino acid | cytosol | 2.6.1.21 | - | -